Gut microbiome atlas model msp_1835: Valine, leucine and isoleucine biosynthesis
Organism: unclassified Candidatus Gastranaerophilales (metagenomic species pangenome msp_1835)
9 reactions.
The model file names no subsystems; reactions are grouped by the subsystem or pathway that their identifiers have in BiGG, VMH, KEGG or MetaCyc, so a group may be only a fragment of its pathway.

- D-Citramalate ⇌ H2O + Citraconate in the cytosol. (R)-2-Methylmalate hydro-lyase (EC 4.2.1.35), no gene assigned.
- H2O + Citraconate ⇌ D-erythro-3-Methylmalate in the cytosol. rxn02751, no gene assigned.
- 2-Isopropylmalate ⇌ H2O + 2-Isopropylmaleate in the cytosol. 2-Isopropylmalate hydro-lyase (EC 4.2.1.33), no gene assigned.
- 3-Isopropylmalate ⇌ H2O + 2-Isopropylmaleate in the cytosol. 3-Isopropylmalate hydro-lyase (EC 4.2.1.33), no gene assigned.
- NADPH + H+ + 2-Oxo-3-hydroxyisovalerate → NADP + 2,3-Dihydroxy-isovalerate in the cytosol. (R)-2,3-Dihydroxy-3-methylbutanoate:NADP+ oxidoreductase (EC 1.1.1.86), no gene assigned.
- Pyruvate + H+ + 2-Oxobutyrate → CO2 + 2-Aceto-2-hydroxybutanoate in the cytosol. 2-aceto-2-hydroxybutanoate synthase (EC 4.1.3.18), no gene assigned.
- 2-Aceto-2-hydroxybutanoate ⇌ (R)-3-Hydroxy-3-methyl-2-oxopentanoate in the cytosol. (S)-2-Aceto-2-hydroxybutanoate:NADP+ oxidoreductase (isomerizing) (EC 1.1.1.86, 5.4.99.3), no gene assigned.
- NADPH + H+ + (R)-3-Hydroxy-3-methyl-2-oxopentanoate → NADP + 2,3-Dihydroxy-3-methylvalerate in the cytosol. (R)-2,3-Dihydroxy-3-methylpentanoate:NADP+ oxidoreductase (EC 1.1.1.86), no gene assigned.
- 2,3-Dihydroxy-3-methylvalerate → H2O + 3MOP in the cytosol. (R)-2,3-Dihydroxy-3-methylpentanoate hydro-lyase (EC 4.2.1.9), no gene assigned.